Regulon: Ciclev10019816m.g targets
Species: Citrus clementina
Database: PlantRegMap
Method: promoter scan with the factor's binding motif, no further support

Genes with the motif in their promoter (150):
Ciclev10000086m.g Ciclev10000241m.g Ciclev10000461m.g Ciclev10000577m.g Ciclev10000678m.g Ciclev10000685m.g Ciclev10000913m.g Ciclev10000921m.g Ciclev10001096m.g Ciclev10001757m.g Ciclev10002803m.g Ciclev10003311m.g Ciclev10003369m.g Ciclev10003530m.g Ciclev10003824m.g Ciclev10004329m.g Ciclev10004407m.g Ciclev10004474m.g Ciclev10004799m.g Ciclev10004806m.g Ciclev10004933m.g Ciclev10004957m.g Ciclev10005144m.g Ciclev10005700m.g Ciclev10005872m.g
Ciclev10006634m.g Ciclev10007208m.g Ciclev10007272m.g Ciclev10007273m.g Ciclev10007420m.g Ciclev10007591m.g Ciclev10008006m.g Ciclev10008435m.g Ciclev10008557m.g Ciclev10008884m.g Ciclev10008921m.g Ciclev10009275m.g Ciclev10009511m.g Ciclev10009752m.g Ciclev10009810m.g Ciclev10010051m.g Ciclev10010210m.g Ciclev10010603m.g Ciclev10010925m.g Ciclev10011260m.g Ciclev10011811m.g Ciclev10011995m.g Ciclev10012015m.g Ciclev10012160m.g Ciclev10012279m.g
Ciclev10013256m.g Ciclev10013455m.g Ciclev10013744m.g Ciclev10013748m.g Ciclev10013843m.g Ciclev10014471m.g Ciclev10014523m.g Ciclev10014776m.g Ciclev10015091m.g Ciclev10015100m.g Ciclev10015195m.g Ciclev10015211m.g Ciclev10015335m.g Ciclev10015374m.g Ciclev10015960m.g Ciclev10016133m.g Ciclev10016278m.g Ciclev10016374m.g Ciclev10016401m.g Ciclev10016441m.g Ciclev10016980m.g Ciclev10017002m.g Ciclev10017056m.g Ciclev10017198m.g Ciclev10017356m.g
Ciclev10017565m.g Ciclev10018318m.g Ciclev10018395m.g Ciclev10018555m.g Ciclev10018763m.g Ciclev10018937m.g Ciclev10019132m.g Ciclev10019196m.g Ciclev10019319m.g Ciclev10019479m.g Ciclev10019627m.g Ciclev10020223m.g Ciclev10020241m.g Ciclev10020247m.g Ciclev10020528m.g Ciclev10020719m.g Ciclev10020723m.g Ciclev10020728m.g Ciclev10020737m.g Ciclev10020858m.g Ciclev10021192m.g Ciclev10021507m.g Ciclev10022219m.g Ciclev10022337m.g Ciclev10022679m.g
Ciclev10022720m.g Ciclev10023706m.g Ciclev10023732m.g Ciclev10023760m.g Ciclev10023962m.g Ciclev10023983m.g Ciclev10024255m.g Ciclev10024287m.g Ciclev10024968m.g Ciclev10025220m.g Ciclev10025445m.g Ciclev10025591m.g Ciclev10025621m.g Ciclev10025758m.g Ciclev10026115m.g Ciclev10026188m.g Ciclev10026498m.g Ciclev10026750m.g Ciclev10026828m.g Ciclev10026850m.g Ciclev10026914m.g Ciclev10027000m.g Ciclev10027064m.g Ciclev10027078m.g Ciclev10027387m.g
Ciclev10027449m.g Ciclev10027539m.g Ciclev10027674m.g Ciclev10027941m.g Ciclev10028213m.g Ciclev10028262m.g Ciclev10028436m.g Ciclev10028667m.g Ciclev10028708m.g Ciclev10028720m.g Ciclev10029283m.g Ciclev10029324m.g Ciclev10029478m.g Ciclev10029703m.g Ciclev10029767m.g Ciclev10030055m.g Ciclev10030243m.g Ciclev10030411m.g Ciclev10031301m.g Ciclev10032050m.g Ciclev10032502m.g Ciclev10032527m.g Ciclev10032697m.g Ciclev10033760m.g Ciclev10033882m.g
